L-lysine degradation via saccharopine pathway in Actinidia chinensis var. chinensis

Class: Amino-acid degradation. Proteins placed by automatic annotation (unreviewed entries).

Sub-pathway: glutaryl-CoA from L-lysine
Step 6 of 6: dihydrolipoyllysine-residue succinyltransferase (EC 2.3.1.61). Genes: CEY00_Acc33309 (A0A2R6P4X1), CEY00_Acc26323 (A0A2R6PT46), CEY00_Acc25022 (A0A2R6PXJ5), CEY00_Acc20548 (A0A2R6Q9W1)
  N(6)-[(R)-dihydrolipoyl]-L-lysyl-[protein] + succinyl-CoA = N(6)-[(R)-S(8)-succinyldihydrolipoyl]-L-lysyl-[protein] + CoA [RHEA:15213]

Not placed at a step:
Other members. Genes: CEY00_Acc23429 (A0A2R6Q5R1), CEY00_Acc12916 (A0A2R6QUJ1)
